Tryptophan metabolism - Saccharolobus shibatae
KEGG pathway sshi00380
Organism: Saccharolobus shibatae (Prokaryotes > Archaea > Thermoproteota > Saccharolobus)
Projected from a reference pathway through KEGG orthologs, so not all of it need apply to this organism.
Class: Metabolism > Amino acid metabolism

Reactions:
2-Amino-3-carboxymuconate semialdehyde => 2-Aminomuconate semialdehyde. 2-Amino-3-carboxymuconate semialdehyde <=> 2-Aminomuconate semialdehyde + CO2 (R04323, EC 4.1.1.45). Catalysed by aminocarboxymuconate-semialdehyde decarboxylase: J5U23_01804.
(Indol-3-yl)acetamide => Indole-3-acetate. (Indol-3-yl)acetamide + H2O <=> Indole-3-acetate + Ammonia (R03096, EC 3.5.1.4). Catalysed by amidase: J5U23_01959.
2-Oxoadipate => Glutaryl-CoA. 2-Oxoadipate + CoA + NAD+ <=> Glutaryl-CoA + CO2 + NADH + H+ (R01933, EC 1.2.1.-). Catalysed by dihydrolipoyl dehydrogenase: J5U23_00930, J5U23_01761, J5U23_01872, J5U23_02359.
Crotonoyl-CoA => (S)-3-Hydroxybutanoyl-CoA. (S)-3-Hydroxybutanoyl-CoA <=> Crotonoyl-CoA + H2O (R03026, EC 4.2.1.17). Catalysed by enoyl-CoA hydratase: J5U23_00870.
Acetoacetyl-CoA => Acetyl-CoA. 2 Acetyl-CoA <=> CoA + Acetoacetyl-CoA (R00238, EC 2.3.1.9). Catalysed by acetyl-CoA C-acetyltransferase: J5U23_00602, J5U23_00802, J5U23_00869, J5U23_01218, J5U23_02218, J5U23_02219, J5U23_02268, J5U23_02857.
